AMP biosynthesis via de novo pathway in Steatornis caripensis

Class: Purine metabolism. Proteins placed by automatic annotation (unreviewed entries).

Sub-pathway: AMP from IMP
Step 1 of 2: adenylosuccinate synthase (EC 6.3.4.4). Genes: Adss (STECAR_R11597, A0A7K6W6G5), Adssl1a (STECAR_R04834, A0A7K6W7U9)
  IMP + L-aspartate + GTP = N(6)-(1,2-dicarboxyethyl)-AMP + GDP + phosphate + 2 H(+) [RHEA:15753]
Step 2 of 2: adenylosuccinate lyase (EC 4.3.2.2). Genes: Adsl (STECAR_R08267, A0A7K6VZN0)
  (2S)-2-[5-amino-1-(5-phospho-beta-D-ribosyl)imidazole-4-carboxamido]succinate = 5-amino-1-(5-phospho-beta-D-ribosyl)imidazole-4-carboxamide + fumarate [RHEA:23920]
  N(6)-(1,2-dicarboxyethyl)-AMP = fumarate + AMP [RHEA:16853]
